Organism: Beta vulgaris
Source: MapMan bin assignment (PLAZA 5.0)

Genes assigned to this bin (1):
- EL10Ac9g21824

MapMan bin: Cell cycle organisation > DNA replication > telomere replication > telomerase ribonucleoprotein complex > associated TERT:POT-interacting component ARM
Identifier: 13.2.5.1.3
Parent bin: Cell cycle organisation > DNA replication > telomere replication > telomerase ribonucleoprotein complex
